EMBL GEMs Aquitalea pelogenes CCM 7557: Glycerophospholipid metabolism
Organism: Aquitalea pelogenes CCM 7557
135 reactions and 23 genes.
The model file names no subsystems; reactions are grouped by the subsystem or pathway that their identifiers have in BiGG, VMH, KEGG or MetaCyc, so a group may be only a fragment of its pathway.

- Dodecanoyl-ACP (n-C12:0ACP) + H+ + Phosphate → Acyl carrier protein + Dodecanoly-phosphate (n-C12:0) in the cytosol. Acyl-(acyl carrier protein):phosphate acyltransferase (C12:0), encoded by WP_062789793.1 or (WP_019103041.1 and WP_062789793.1).
- Dodecanoly-phosphate (n-C12:0) + Glycerol 3-phosphate → 1-dodecanoyl-sn-glycerol 3-phosphate + H+ + Phosphate in the cytosol. Acyl-phosphate:glycerol-3-phosphate acyltransferase (C12:0), encoded by WP_062789095.1.
- 1-dodecanoyl-sn-glycerol 3-phosphate + Dodecanoyl-ACP (n-C12:0ACP) → Acyl carrier protein + 1,2-didodecanoyl-sn-glycerol 3-phosphate in the cytosol. 1-tetradecanoyl-sn-glycerol 3-phosphate O-acyltransferase (n-C12:0) (EC 2.3.1.51), encoded by WP_045846695.1 or WP_045847553.1.
- CTP + H+ + 1,2-didodecanoyl-sn-glycerol 3-phosphate → CDP-1,2-didodecanoylglycerol + Diphosphate in the cytosol. CDP-diacylglycerol synthetase (n-C12:0) (EC 2.7.7.41), encoded by WP_062788908.1.
- CDP-1,2-didodecanoylglycerol + H2O → CMP + 2 H+ + 1,2-didodecanoyl-sn-glycerol 3-phosphate in the cytosol. CDP-Diacylglycerol pyrophostatase (n-C12:0) (EC 3.6.1.26), encoded by WP_062790912.1.
- H2O + 1,2-didodecanoyl-sn-glycerol 3-phosphate → 1,2-Diacyl-sn-glycerol (didodecanoyl, n-C12:0) + Phosphate in the cytosol. Phosphatidate phosphatase (n-C12:0), encoded by WP_013124605.1.
- 1,2-Diacyl-sn-glycerol (didodecanoyl, n-C12:0) + ATP → ADP + H+ + 1,2-didodecanoyl-sn-glycerol 3-phosphate in the cytosol. Diacylglycerol kinase (n-C12:0), encoded by WP_045846412.1.
- CDP-1,2-didodecanoylglycerol + Glycerol 3-phosphate → CMP + H+ + Phosphatidylglycerophosphate (didodecanoyl, n-C12:0) in the cytosol. Phosphatidylglycerol synthase (n-C12:0) (EC 2.7.8.5), encoded by WP_045845694.1.
- H2O + Phosphatidylglycerophosphate (didodecanoyl, n-C12:0) → Phosphatidylglycerol (didodecanoyl, n-C12:0) + Phosphate in the cytosol. Phosphatidylglycerol phosphate phosphatase (n-C14:0) (EC 3.1.3.27), encoded by WP_013124605.1 or WP_045844977.1.
- CDP-1,2-didodecanoylglycerol + L-Serine → CMP + H+ + Phosphatidylserine (didodecanoyl, n-C12:0) in the cytosol. Phosphatidylserine syntase (n-C12:0) (EC 2.7.8.8), encoded by WP_062788294.1 or WP_062790081.1.
- H+ + Phosphatidylserine (didodecanoyl, n-C12:0) → CO2 + Phosphatidylethanolamine (didodecanoyl, n-C12:0) in the cytosol. Phosphatidylserine decarboxylase (n-C12:0) (EC 4.1.1.65), encoded by WP_062787056.1.
- H+ + Myristoyl-ACP (n-C14:0ACP) + Phosphate → Acyl carrier protein + Tetradecanoyl-phosphate (n-C14:0) in the cytosol. Acyl-(acyl carrier protein):phosphate acyltransferase (C14:0), encoded by WP_062789793.1 or (WP_019103041.1 and WP_062789793.1).
- Glycerol 3-phosphate + Tetradecanoyl-phosphate (n-C14:0) → 1-tetradecanoyl-sn-glycerol 3-phosphate + H+ + Phosphate in the cytosol. Acyl-phosphate:glycerol-3-phosphate acyltransferase (C14:0), encoded by WP_062789095.1.
- 1-tetradecanoyl-sn-glycerol 3-phosphate + Myristoyl-ACP (n-C14:0ACP) → Acyl carrier protein + 1,2-ditetradecanoyl-sn-glycerol 3-phosphate in the cytosol. 1-tetradecanoyl-sn-glycerol 3-phosphate O-acyltransferase (n-C14:0) (EC 2.3.1.51), encoded by WP_045847553.1.
- CTP + H+ + 1,2-ditetradecanoyl-sn-glycerol 3-phosphate → CDP-1,2-ditetradecanoylglycerol + Diphosphate in the cytosol. CDP-diacylglycerol synthetase (n-C14:0) (EC 2.7.7.41), encoded by WP_062788908.1.
- CDP-1,2-ditetradecanoylglycerol + H2O → CMP + 2 H+ + 1,2-ditetradecanoyl-sn-glycerol 3-phosphate in the cytosol. CDP-Diacylglycerol pyrophostatase (n-C14:0) (EC 3.6.1.26), encoded by WP_062790912.1.
- H2O + 1,2-ditetradecanoyl-sn-glycerol 3-phosphate → 1,2-Diacyl-sn-glycerol (ditetradecanoyl, n-C14:0) + Phosphate in the cytosol. Phosphatidate phosphatase (n-C14:0), encoded by WP_013124605.1.
- 1,2-Diacyl-sn-glycerol (ditetradecanoyl, n-C14:0) + ATP → ADP + H+ + 1,2-ditetradecanoyl-sn-glycerol 3-phosphate in the cytosol. Diacylglycerol kinase (n-C14:0), encoded by WP_045846412.1.
- CDP-1,2-ditetradecanoylglycerol + Glycerol 3-phosphate → CMP + H+ + Phosphatidylglycerophosphate (ditetradecanoyl, n-C14:0) in the cytosol. Phosphatidylglycerol synthase (n-C14:0), encoded by WP_045845694.1.
- H2O + Phosphatidylglycerophosphate (ditetradecanoyl, n-C14:0) → Phosphatidylglycerol (ditetradecanoyl, n-C14:0) + Phosphate in the cytosol. Phosphatidylglycerol phosphate phosphatase (n-C14:0), encoded by WP_013124605.1 or WP_045844977.1.
- CDP-1,2-ditetradecanoylglycerol + L-Serine → CMP + H+ + Phosphatidylserine (ditetradecanoyl, n-C14:0) in the cytosol. Phosphatidylserine syntase (n-C14:0), encoded by WP_062788294.1.
- H+ + Phosphatidylserine (ditetradecanoyl, n-C14:0) → CO2 + Phosphatidylethanolamine (ditetradecanoyl, n-C14:0) in the cytosol. Phosphatidylserine decarboxylase (n-C14:0), encoded by WP_062787056.1.
- H+ + Phosphate + Cis-tetradec-7-enoyl-[acyl-carrier protein] (n-C14:1) → Acyl carrier protein + Tetradecanoyl-phosphate (n-C14:1) in the cytosol. Acyl-(acyl carrier protein):phosphate acyltransferase (C14:1), encoded by WP_062789793.1 or (WP_019103041.1 and WP_062789793.1).
- Glycerol 3-phosphate + Tetradecanoyl-phosphate (n-C14:1) → 1-tetradec-7-enoyl-sn-glycerol 3-phosphate + H+ + Phosphate in the cytosol. Acyl-phosphate:glycerol-3-phosphate acyltransferase (C14:1), encoded by WP_062789095.1.
- 1-tetradec-7-enoyl-sn-glycerol 3-phosphate + Cis-tetradec-7-enoyl-[acyl-carrier protein] (n-C14:1) → Acyl carrier protein + 1,2-ditetradec-7-enoyl-sn-glycerol 3-phosphate in the cytosol. 1-tetradec-7-enoyl-sn-glycerol 3-phosphate O-acyltransferase (n-C14:1) (EC 2.3.1.51), no gene assigned.
- CTP + H+ + 1,2-ditetradec-7-enoyl-sn-glycerol 3-phosphate → CDP-1,2-ditetradec-7-enoylglycerol + Diphosphate in the cytosol. CDP-diacylglycerol synthetase (n-C14:1) (EC 2.7.7.41), encoded by WP_062788908.1.
- CDP-1,2-ditetradec-7-enoylglycerol + H2O → CMP + 2 H+ + 1,2-ditetradec-7-enoyl-sn-glycerol 3-phosphate in the cytosol. CDP-Diacylglycerol pyrophostatase (n-C14:1) (EC 3.6.1.26), encoded by WP_062790912.1.
- H2O + 1,2-ditetradec-7-enoyl-sn-glycerol 3-phosphate → 1,2-Diacyl-sn-glycerol (ditetradec-7-enoyl, n-C14:1) + Phosphate in the cytosol. Phosphatidate phosphatase (n-C14:1), encoded by WP_013124605.1.
- 1,2-Diacyl-sn-glycerol (ditetradec-7-enoyl, n-C14:1) + ATP → ADP + H+ + 1,2-ditetradec-7-enoyl-sn-glycerol 3-phosphate in the cytosol. Diacylglycerol kinase (n-C14:1), encoded by WP_045846412.1.
- CDP-1,2-ditetradec-7-enoylglycerol + Glycerol 3-phosphate → CMP + H+ + Phosphatidylglycerophosphate (ditetradec-7-enoyl, n-C14:1) in the cytosol. Phosphatidylglycerol synthase (n-C14:1), encoded by WP_045845694.1.
- H2O + Phosphatidylglycerophosphate (ditetradec-7-enoyl, n-C14:1) → Phosphatidylglycerol (ditetradec-7-enoyl, n-C14:1) + Phosphate in the cytosol. Phosphatidylglycerol phosphate phosphatase (n-C14:1), encoded by WP_013124605.1 or WP_045844977.1.
- CDP-1,2-ditetradec-7-enoylglycerol + L-Serine → CMP + H+ + Phosphatidylserine (ditetradec-7-enoyl, n-C14:1) in the cytosol. Phosphatidylserine syntase (n-C14:1), encoded by WP_062788294.1.
- H+ + Phosphatidylserine (ditetradec-7-enoyl, n-C14:1) → CO2 + Phosphatidylethanolamine (ditetradec-7-enoyl, n-C14:1) in the cytosol. Phosphatidylserine decarboxylase (n-C14:1), encoded by WP_062787056.1.
- H+ + Palmitoyl-ACP (n-C16:0ACP) + Phosphate → Acyl carrier protein + Hexadecanoyl-phosphate (n-C16:0) in the cytosol. Acyl-(acyl carrier protein):phosphate acyltransferase (C16:0), encoded by WP_062789793.1 or (WP_019103041.1 and WP_062789793.1).
- Glycerol 3-phosphate + Hexadecanoyl-phosphate (n-C16:0) → 1-hexadecanoyl-sn-glycerol 3-phosphate + H+ + Phosphate in the cytosol. Acyl-phosphate:glycerol-3-phosphate acyltransferase (C16:0), encoded by WP_062789095.1.
- 1-hexadecanoyl-sn-glycerol 3-phosphate + Palmitoyl-ACP (n-C16:0ACP) → Acyl carrier protein + 1,2-dihexadecanoyl-sn-glycerol 3-phosphate in the cytosol. 1-hexadecanoyl-sn-glycerol 3-phosphate O-acyltransferase (n-C16:0) (EC 2.3.1.51), encoded by WP_045846695.1 or WP_045847553.1 or WP_062790637.1.
- CTP + H+ + 1,2-dihexadecanoyl-sn-glycerol 3-phosphate → CDP-1,2-dihexadecanoylglycerol + Diphosphate in the cytosol. CDP-diacylglycerol synthetase (n-C16:0) (EC 2.7.7.41), encoded by WP_062788908.1.
- CDP-1,2-dihexadecanoylglycerol + H2O → CMP + 2 H+ + 1,2-dihexadecanoyl-sn-glycerol 3-phosphate in the cytosol. CDP-Diacylglycerol pyrophostatase (n-C16:0) (EC 3.6.1.26), encoded by WP_062790912.1.
- H2O + 1,2-dihexadecanoyl-sn-glycerol 3-phosphate → 1,2-Diacyl-sn-glycerol (dihexadecanoyl, n-C16:0) + Phosphate in the cytosol. Phosphatidate phosphatase (n-C16:0) (EC 3.1.3.4), encoded by WP_013124605.1 or WP_062790182.1.
- 1,2-Diacyl-sn-glycerol (dihexadecanoyl, n-C16:0) + ATP → ADP + H+ + 1,2-dihexadecanoyl-sn-glycerol 3-phosphate in the cytosol. Diacylglycerol kinase (n-C16:0) (EC 2.7.1.107), encoded by WP_045846412.1.
- CDP-1,2-dihexadecanoylglycerol + Myo-Inositol → CMP + H+ + Phosphatidyl 1D myo inositol in the cytosol. CDPPT160, no gene assigned.
- CDP-1,2-dihexadecanoylglycerol + Glycerol 3-phosphate → CMP + H+ + Phosphatidylglycerophosphate (dihexadecanoyl, n-C16:0) in the cytosol. Phosphatidylglycerol synthase (n-C16:0) (EC 2.7.8.5), encoded by WP_045845694.1.
- H2O + Phosphatidylglycerophosphate (dihexadecanoyl, n-C16:0) → Phosphatidylglycerol (dihexadecanoyl, n-C16:0) + Phosphate in the cytosol. Phosphatidylglycerol phosphate phosphatase (n-C16:0) (EC 3.1.3.27), encoded by WP_013124605.1 or WP_045844977.1.
- CDP-1,2-dihexadecanoylglycerol + L-Serine → CMP + H+ + Phosphatidylserine (dihexadecanoyl, n-C16:0) in the cytosol. Phosphatidylserine syntase (n-C16:0) (EC 2.7.8.8), encoded by WP_062788294.1 or WP_062790081.1.
- H+ + Phosphatidylserine (dihexadecanoyl, n-C16:0) → CO2 + Phosphatidylethanolamine (dihexadecanoyl, n-C16:0) in the cytosol. Phosphatidylserine decarboxylase (n-C16:0) (EC 4.1.1.65), encoded by WP_062787056.1.
- H+ + Cis-hexadec-9-enoyl-[acyl-carrier protein] (n-C16:1) + Phosphate → Acyl carrier protein + Hexadecanoyl-phosphate (n-C16:1) in the cytosol. Acyl-(acyl carrier protein):phosphate acyltransferase (C16:1), encoded by WP_062789793.1 or (WP_019103041.1 and WP_062789793.1).
- Glycerol 3-phosphate + Hexadecanoyl-phosphate (n-C16:1) → 1-hexadec-9-enoyl-sn-glycerol 3-phosphate + H+ + Phosphate in the cytosol. Acyl-phosphate:glycerol-3-phosphate acyltransferase (C16:1), encoded by WP_062789095.1.
- 1-hexadec-9-enoyl-sn-glycerol 3-phosphate + Cis-hexadec-9-enoyl-[acyl-carrier protein] (n-C16:1) → Acyl carrier protein + 1,2-dihexadec-9-enoyl-sn-glycerol 3-phosphate in the cytosol. 1-hexadec-7-enoyl-sn-glycerol 3-phosphate O-acyltransferase (n-C16:1) (EC 2.3.1.51), encoded by WP_045846695.1 or WP_045847553.1.
- CTP + H+ + 1,2-dihexadec-9-enoyl-sn-glycerol 3-phosphate → CDP-1,2-dihexadec-9-enoylglycerol + Diphosphate in the cytosol. CDP-diacylglycerol synthetase (n-C16:1) (EC 2.7.7.41), encoded by WP_062788908.1.
- CDP-1,2-dihexadec-9-enoylglycerol + H2O → CMP + 2 H+ + 1,2-dihexadec-9-enoyl-sn-glycerol 3-phosphate in the cytosol. CDP-Diacylglycerol pyrophostatase (n-C16:1) (EC 3.6.1.26), encoded by WP_062790912.1.
- H2O + 1,2-dihexadec-9-enoyl-sn-glycerol 3-phosphate → 1,2-Diacyl-sn-glycerol (dihexadec-9-enoyl, n-C16:1) + Phosphate in the cytosol. Phosphatidate phosphatase (n-C16:1), encoded by WP_013124605.1.
- 1,2-Diacyl-sn-glycerol (dihexadec-9-enoyl, n-C16:1) + ATP → ADP + H+ + 1,2-dihexadec-9-enoyl-sn-glycerol 3-phosphate in the cytosol. Diacylglycerol kinase (n-C16:1), encoded by WP_045846412.1.
- CDP-1,2-dihexadec-9-enoylglycerol + Glycerol 3-phosphate → CMP + H+ + Phosphatidylglycerophosphate (dihexadec-9-enoyl, n-C16:1) in the cytosol. Phosphatidylglycerol synthase (n-C16:1) (EC 2.7.8.5), encoded by WP_045845694.1.
- H2O + Phosphatidylglycerophosphate (dihexadec-9-enoyl, n-C16:1) → Phosphatidylglycerol (dihexadec-9-enoyl, n-C16:1) + Phosphate in the cytosol. Phosphatidylglycerol phosphate phosphatase (n-C16:1) (EC 3.1.3.27), encoded by WP_013124605.1 or WP_045844977.1.
- CDP-1,2-dihexadec-9-enoylglycerol + L-Serine → CMP + H+ + Phosphatidylserine (dihexadec-9-enoyl, n-C16:1) in the cytosol. Phosphatidylserine syntase (n-C16:1) (EC 2.7.8.8), encoded by WP_062788294.1 or WP_062790081.1.
- H+ + Phosphatidylserine (dihexadec-9-enoyl, n-C16:1) → CO2 + Phosphatidylethanolamine (dihexadec-9enoyl, n-C16:1) in the cytosol. Phosphatidylserine decarboxylase (n-C16:1) (EC 4.1.1.65), encoded by WP_062787056.1.
- H+ + Octadecanoyl-ACP (n-C18:0ACP) + Phosphate → Acyl carrier protein + Octadecanoyl-phosphate (n-C18:0) in the cytosol. Acyl-(acyl carrier protein):phosphate acyltransferase (C18:0), encoded by WP_062789793.1 or (WP_019103041.1 and WP_062789793.1).
- Glycerol 3-phosphate + Octadecanoyl-phosphate (n-C18:0) → 1-octadecanoyl-sn-glycerol 3-phosphate + H+ + Phosphate in the cytosol. Acyl-phosphate:glycerol-3-phosphate acyltransferase (C18:0), encoded by WP_062789095.1.
- 1-octadecanoyl-sn-glycerol 3-phosphate + Octadecanoyl-ACP (n-C18:0ACP) → Acyl carrier protein + 1,2-dioctadecanoyl-sn-glycerol 3-phosphate in the cytosol. 1-octadecanoyl-sn-glycerol 3-phosphate O-acyltransferase (n-C18:0) (EC 2.3.1.51), encoded by WP_045846695.1 or WP_045847553.1.
- CTP + H+ + 1,2-dioctadecanoyl-sn-glycerol 3-phosphate → CDP-1,2-dioctadecanoylglycerol + Diphosphate in the cytosol. CDP-diacylglycerol synthetase (n-C18:0) (EC 2.7.7.41), encoded by WP_062788908.1.
- CDP-1,2-dioctadecanoylglycerol + H2O → CMP + 2 H+ + 1,2-dioctadecanoyl-sn-glycerol 3-phosphate in the cytosol. CDP-Diacylglycerol pyrophostatase (n-C18:0) (EC 3.6.1.26), encoded by WP_062790912.1.
- H2O + 1,2-dioctadecanoyl-sn-glycerol 3-phosphate → 1,2-Diacyl-sn-glycerol (dioctadecanoyl, n-C18:0) + Phosphate in the cytosol. Phosphatidate phosphatase (n-C18:0), encoded by WP_013124605.1.
- 1,2-Diacyl-sn-glycerol (dioctadecanoyl, n-C18:0) + ATP → ADP + H+ + 1,2-dioctadecanoyl-sn-glycerol 3-phosphate in the cytosol. Diacylglycerol kinase (n-C18:0), encoded by WP_045846412.1.
- CDP-1,2-dioctadecanoylglycerol + Glycerol 3-phosphate → CMP + H+ + Phosphatidylglycerophosphate (dioctadecanoyl, n-C18:0) in the cytosol. Phosphatidylglycerol synthase (n-C18:0) (EC 2.7.8.5), encoded by WP_045845694.1.
- H2O + Phosphatidylglycerophosphate (dioctadecanoyl, n-C18:0) → Phosphatidylglycerol (dioctadecanoyl, n-C18:0) + Phosphate in the cytosol. Phosphatidylglycerol phosphate phosphatase (n-C18:0) (EC 3.1.3.27), encoded by WP_013124605.1 or WP_045844977.1.
- CDP-1,2-dioctadecanoylglycerol + L-Serine → CMP + H+ + Phosphatidylserine (dioctadecanoyl, n-C18:0) in the cytosol. Phosphatidylserine syntase (n-C18:0) (EC 2.7.8.8), encoded by WP_062788294.1 or WP_062790081.1.
- H+ + Phosphatidylserine (dioctadecanoyl, n-C18:0) → CO2 + Phosphatidylethanolamine (dioctadecanoyl, n-C18:0) in the cytosol. Phosphatidylserine decarboxylase (n-C18:0) (EC 4.1.1.65), encoded by WP_062787056.1.
- H+ + Cis-octadec-11-enoyl-[acyl-carrier protein] (n-C18:1) + Phosphate → Acyl carrier protein + Octadecanoyl-phosphate (n-C18:1) in the cytosol. Acyl-(acyl carrier protein):phosphate acyltransferase (C18:1), encoded by WP_062789793.1 or (WP_019103041.1 and WP_062789793.1).
- Glycerol 3-phosphate + Octadecanoyl-phosphate (n-C18:1) → 1-octadec-11-enoyl-sn-glycerol 3-phosphate + H+ + Phosphate in the cytosol. Acyl-phosphate:glycerol-3-phosphate acyltransferase (C18:1), encoded by WP_062789095.1.
- 1-octadec-11-enoyl-sn-glycerol 3-phosphate + Cis-octadec-11-enoyl-[acyl-carrier protein] (n-C18:1) → Acyl carrier protein + 1,2-dioctadec-11-enoyl-sn-glycerol 3-phosphate in the cytosol. 1-octadec-7-enoyl-sn-glycerol 3-phosphate O-acyltransferase (n-C18:1) (EC 2.3.1.51), encoded by WP_045846695.1 or WP_045847553.1.
- CTP + H+ + 1,2-dioctadec-11-enoyl-sn-glycerol 3-phosphate → CDP-1,2-dioctadec-11-enoylglycerol + Diphosphate in the cytosol. CDP-diacylglycerol synthetase (n-C18:1) (EC 2.7.7.41), encoded by WP_062788908.1.
- CDP-1,2-dioctadec-11-enoylglycerol + H2O → CMP + 2 H+ + 1,2-dioctadec-11-enoyl-sn-glycerol 3-phosphate in the cytosol. CDP-Diacylglycerol pyrophostatase (n-C18:1) (EC 3.6.1.26), encoded by WP_062790912.1.
- H2O + 1,2-dioctadec-11-enoyl-sn-glycerol 3-phosphate → 1,2-Diacyl-sn-glycerol (dioctadec-11-enoyl, n-C18:1) + Phosphate in the cytosol. Phosphatidate phosphatase (n-C18:1), encoded by WP_013124605.1.
- 1,2-Diacyl-sn-glycerol (dioctadec-11-enoyl, n-C18:1) + ATP → ADP + H+ + 1,2-dioctadec-11-enoyl-sn-glycerol 3-phosphate in the cytosol. Diacylglycerol kinase (n-C18:1), encoded by WP_045846412.1.
- CDP-1,2-dioctadec-11-enoylglycerol + Glycerol 3-phosphate → CMP + H+ + Phosphatidylglycerophosphate (dioctadec-11-enoyl, n-C18:1) in the cytosol. Phosphatidylglycerol synthase (n-C18:1) (EC 2.7.8.5), encoded by WP_045845694.1.
- H2O + Phosphatidylglycerophosphate (dioctadec-11-enoyl, n-C18:1) → Phosphatidylglycerol (dioctadec-11-enoyl, n-C18:1) + Phosphate in the cytosol. Phosphatidylglycerol phosphate phosphatase (n-C18:1) (EC 3.1.3.27), encoded by WP_013124605.1 or WP_045844977.1.
- CDP-1,2-dioctadec-11-enoylglycerol + L-Serine → CMP + H+ + Phosphatidylserine (dioctadec-11-enoyl, n-C18:1) in the cytosol. Phosphatidylserine syntase (n-C18:1) (EC 2.7.8.8), encoded by WP_062788294.1 or WP_062790081.1.
- H+ + Phosphatidylserine (dioctadec-11-enoyl, n-C18:1) → CO2 + Phosphatidylethanolamine (dioctadec-11-enoyl, n-C18:1) in the cytosol. Phosphatidylserine decarboxylase (n-C18:1) (EC 4.1.1.65), encoded by WP_062787056.1.
- Sn-Glycero-3-phosphoethanolamine + H2O → Ethanolamine + Glycerol 3-phosphate + H+ in the cytosol. Glycerophosphodiester phosphodiesterase (Glycerophosphoethanolamine) (EC 3.1.4.46), encoded by WP_062789110.1.
- Glycerol 3-phosphate + Nicotinamide adenine dinucleotide ⇌ Dihydroxyacetone phosphate + H+ + Nicotinamide adenine dinucleotide - reduced in the cytosol. Glycerol-3-phosphate dehydrogenase (NAD) (EC 1.1.1.94), encoded by WP_045845466.1 or WP_062786981.1.
- Dihydroxyacetone phosphate + H+ + Nicotinamide adenine dinucleotide phosphate - reduced → Glycerol 3-phosphate + Nicotinamide adenine dinucleotide phosphate in the cytosol. Glycerol-3-phosphate dehydrogenase (NADP) (EC 1.1.1.94), encoded by WP_045845466.1.
- Glycerophosphoglycerol + H2O → Glycerol + Glycerol 3-phosphate + H+ in the cytosol. Glycerophosphodiester phosphodiesterase (Glycerophosphoglycerol) (EC 3.1.4.46), encoded by WP_062789110.1.
- H2O + Phosphatidylglycerophosphate (didodecanoyl, n-C12:0) → Phosphatidylglycerol (didodecanoyl, n-C12:0) + Phosphate in the periplasm. Phosphatidylglycerol phosphate phosphatase (periplasm, n-C14:0) (EC 3.1.3.27), encoded by WP_013124605.1 or WP_045844977.1.
- 2 Phosphatidylglycerol (didodecanoyl, n-C12:0) ⇌ Cardiolipin (tetradodecanoyl, n-C12:0) + Glycerol in the periplasm. Cardiolipin synthase (periplasmic, n-C12:0), encoded by WP_062789189.1 or WP_062790165.1 or WP_082695953.1.
- Cardiolipin (tetradodecanoyl, n-C12:0) + H2O → H+ + 1,2-didodecanoyl-sn-glycerol 3-phosphate + Phosphatidylglycerol (didodecanoyl, n-C12:0) in the periplasm. Cardiolipin hydrolase (periplasm, n-C12:0), no gene assigned.
- H2O + 1,2-didodecanoyl-sn-glycerol 3-phosphate → 1-dodecanoyl-sn-glycerol 3-phosphate + Dodecanoate (n-C12:0) + H+ in the periplasm. Phospholipase A2 (phosphatidate, n-C12:0) (periplasm) (EC 3.1.1.4), no gene assigned.
- 1-dodecanoyl-sn-glycerol 3-phosphate + H2O → Dodecanoate (n-C12:0) + Glycerol 3-phosphate + H+ in the periplasm. Lysophospholipase L1 (2-acylglycerophosphotidate, n-C12:0) (periplasm) (EC 3.1.1.5), encoded by WP_062788279.1.
- H2O + Phosphatidylglycerol (didodecanoyl, n-C12:0) → 1-Acyl-sn-glycero-3-phosphoglycerol (n-C12:0) + Dodecanoate (n-C12:0) + H+ in the periplasm. Phospholipase A2 (phosphatidylglycerol, n-C12:0) (periplasm), no gene assigned.
- 1-Acyl-sn-glycero-3-phosphoglycerol (n-C12:0) + H2O → Dodecanoate (n-C12:0) + Glycerophosphoglycerol + H+ in the periplasm. Lysophospholipase L1 (2-acylglycerophosphoglycerol, n-C12:0) (periplasm), encoded by WP_062788279.1.
- 2 Phosphatidylglycerol (ditetradecanoyl, n-C14:0) ⇌ Cardiolipin (tetratetradecanoyl, n-C14:0) + Glycerol in the periplasm. Cardiolipin synthase (periplasmic, n-C14:0), encoded by WP_062789189.1 or WP_062790165.1 or WP_082695953.1.
- Cardiolipin (tetratetradecanoyl, n-C14:0) + H2O → H+ + 1,2-ditetradecanoyl-sn-glycerol 3-phosphate + Phosphatidylglycerol (ditetradecanoyl, n-C14:0) in the periplasm. Cardiolipin hydrolase (periplasm, n-C14:0), no gene assigned.
- H2O + 1,2-ditetradecanoyl-sn-glycerol 3-phosphate → 1-tetradecanoyl-sn-glycerol 3-phosphate + H+ + Tetradecanoate (n-C14:0) in the periplasm. Phospholipase A2 (phosphatidate, n-C14:0) (periplasm) (EC 3.1.1.4), no gene assigned.
- 1-tetradecanoyl-sn-glycerol 3-phosphate + H2O → Glycerol 3-phosphate + H+ + Tetradecanoate (n-C14:0) in the periplasm. Lysophospholipase L1 (2-acylglycerophosphotidate, n-C14:0) (periplasm) (EC 3.1.1.5), encoded by WP_062788279.1.
- 2 Phosphatidylglycerol (ditetradec-7-enoyl, n-C14:1) ⇌ Cardiolipin (tetratetradec-7-enoyl, n-C14:1) + Glycerol in the periplasm. Cardiolipin synthase (periplasmic, n-C14:1), encoded by WP_062789189.1 or WP_062790165.1 or WP_082695953.1.
- Cardiolipin (tetratetradec-7-enoyl, n-C14:1) + H2O → H+ + 1,2-ditetradec-7-enoyl-sn-glycerol 3-phosphate + Phosphatidylglycerol (ditetradec-7-enoyl, n-C14:1) in the periplasm. Cardiolipin hydrolase (periplasm, n-C14:1), no gene assigned.
- H2O + 1,2-ditetradec-7-enoyl-sn-glycerol 3-phosphate → 1-tetradec-7-enoyl-sn-glycerol 3-phosphate + H+ + Tetradecenoate (n-C14:1) in the periplasm. Phospholipase A2 (phosphatidate, n-C14:1) (periplasm) (EC 3.1.1.4), no gene assigned.
- 1-tetradec-7-enoyl-sn-glycerol 3-phosphate + H2O → Glycerol 3-phosphate + H+ + Tetradecenoate (n-C14:1) in the periplasm. Lysophospholipase L1 (2-acylglycerophosphotidate, n-C14:1) (periplasm) (EC 3.1.1.5), encoded by WP_062788279.1.
- 2 Phosphatidylglycerol (dihexadecanoyl, n-C16:0) ⇌ Cardiolipin (tetrahexadecanoyl, n-C16:0) + Glycerol in the periplasm. Cardiolipin synthase (periplasmic, n-C16:0), encoded by WP_062789189.1 or WP_062790165.1 or WP_082695953.1.
- Cardiolipin (tetrahexadecanoyl, n-C16:0) + H2O → H+ + 1,2-dihexadecanoyl-sn-glycerol 3-phosphate + Phosphatidylglycerol (dihexadecanoyl, n-C16:0) in the periplasm. Cardiolipin hydrolase (periplasm, n-C16:0), no gene assigned.
- H2O + 1,2-dihexadecanoyl-sn-glycerol 3-phosphate → 1-hexadecanoyl-sn-glycerol 3-phosphate + H+ + Hexadecanoate (n-C16:0) in the periplasm. Phospholipase A2 (phosphatidate, n-C16:0) (periplasm) (EC 3.1.1.4), no gene assigned.
- 1-hexadecanoyl-sn-glycerol 3-phosphate + H2O → Glycerol 3-phosphate + H+ + Hexadecanoate (n-C16:0) in the periplasm. Lysophospholipase L1 (2-acylglycerophosphotidate, n-C16:0) (periplasm) (EC 3.1.1.5), encoded by WP_062788279.1.
- 2 Phosphatidylglycerol (dihexadec-9-enoyl, n-C16:1) ⇌ Cardiolipin (tetrahexadec-9-enoyl, n-C16:1) + Glycerol in the periplasm. Cardiolipin synthase (periplasmic, n-C16:1), encoded by WP_062789189.1 or WP_062790165.1 or WP_082695953.1.
- Cardiolipin (tetrahexadec-9-enoyl, n-C16:1) + H2O → H+ + 1,2-dihexadec-9-enoyl-sn-glycerol 3-phosphate + Phosphatidylglycerol (dihexadec-9-enoyl, n-C16:1) in the periplasm. Cardiolipin hydrolase (periplasm, n-C16:1), no gene assigned.
- H2O + 1,2-dihexadec-9-enoyl-sn-glycerol 3-phosphate → 1,2-Diacyl-sn-glycerol (dihexadec-9-enoyl, n-C16:1) + Phosphate in the periplasm. Phosphatidate phosphatase (periplasmic, n-C16:1), encoded by WP_013124605.1.
- H2O + 1,2-dihexadec-9-enoyl-sn-glycerol 3-phosphate → 1-hexadec-9-enoyl-sn-glycerol 3-phosphate + H+ + Hexadecenoate (n-C16:1) in the periplasm. Phospholipase A2 (phosphatidate, n-C16:1) (periplasm), no gene assigned.
- 1-hexadec-9-enoyl-sn-glycerol 3-phosphate + H2O → Glycerol 3-phosphate + H+ + Hexadecenoate (n-C16:1) in the periplasm. Lysophospholipase L1 (2-acylglycerophosphotidate, n-C16:1) (periplasm), encoded by WP_062788279.1.
- 2 Phosphatidylglycerol (dioctadecanoyl, n-C18:0) ⇌ Cardiolipin (tetraoctadecanoyl, n-C18:0) + Glycerol in the periplasm. Cardiolipin synthase (periplasmic, n-C18:0), encoded by WP_062789189.1 or WP_062790165.1 or WP_082695953.1.
- Cardiolipin (tetraoctadecanoyl, n-C18:0) + H2O → H+ + 1,2-dioctadecanoyl-sn-glycerol 3-phosphate + Phosphatidylglycerol (dioctadecanoyl, n-C18:0) in the periplasm. Cardiolipin hydrolase (periplasm, n-C18:0), no gene assigned.
- H2O + 1,2-dioctadecanoyl-sn-glycerol 3-phosphate → 1-octadecanoyl-sn-glycerol 3-phosphate + H+ + Octadecanoate (n-C18:0) in the periplasm. Phospholipase A2 (phosphatidate, n-C18:0) (periplasm) (EC 3.1.1.4), no gene assigned.
- 1-octadecanoyl-sn-glycerol 3-phosphate + H2O → Glycerol 3-phosphate + H+ + Octadecanoate (n-C18:0) in the periplasm. Lysophospholipase L1 (2-acylglycerophosphotidate, n-C18:0) (periplasm) (EC 3.1.1.5), encoded by WP_062788279.1.
- 2 Phosphatidylglycerol (dioctadec-11-enoyl, n-C18:1) ⇌ Cardiolipin (tetraoctadec-11-enoyl, n-C18:1) + Glycerol in the periplasm. Cardiolipin synthase (periplasmic, n-C18:1), encoded by WP_062789189.1 or WP_062790165.1 or WP_082695953.1.
- Cardiolipin (tetraoctadec-11-enoyl, n-C18:1) + H2O → H+ + 1,2-dioctadec-11-enoyl-sn-glycerol 3-phosphate + Phosphatidylglycerol (dioctadec-11-enoyl, n-C18:1) in the periplasm. Cardiolipin hydrolase (periplasm, n-C18:1), no gene assigned.
- H2O + 1,2-dioctadec-11-enoyl-sn-glycerol 3-phosphate → 1,2-Diacyl-sn-glycerol (dioctadec-11-enoyl, n-C18:1) + Phosphate in the periplasm. Phosphatidate phosphatase (periplasmic, n-C18:1), encoded by WP_013124605.1.
- H2O + 1,2-dioctadec-11-enoyl-sn-glycerol 3-phosphate → 1-octadec-11-enoyl-sn-glycerol 3-phosphate + H+ + Octadecenoate (n-C18:1) in the periplasm. Phospholipase A2 (phosphatidate, n-C18:1) (periplasm), no gene assigned.
- 1-octadec-11-enoyl-sn-glycerol 3-phosphate + H2O → Glycerol 3-phosphate + H+ + Octadecenoate (n-C18:1) in the periplasm. Lysophospholipase L1 (2-acylglycerophosphotidate, n-C18:1) (periplasm), encoded by WP_062788279.1.
- H2O + Phosphatidylglycerophosphate (ditetradecanoyl, n-C14:0) → Phosphatidylglycerol (ditetradecanoyl, n-C14:0) + Phosphate in the periplasm. Phosphatidylglycerol phosphate phosphatase (periplasm, n-C14:0), encoded by WP_013124605.1 or WP_045844977.1.
- H2O + Phosphatidylglycerophosphate (ditetradec-7-enoyl, n-C14:1) → Phosphatidylglycerol (ditetradec-7-enoyl, n-C14:1) + Phosphate in the periplasm. Phosphatidylglycerol phosphate phosphatase (periplasm, n-C14:1), encoded by WP_013124605.1 or WP_045844977.1.
- H2O + Phosphatidylglycerophosphate (dihexadecanoyl, n-C16:0) → Phosphatidylglycerol (dihexadecanoyl, n-C16:0) + Phosphate in the periplasm. Phosphatidylglycerol phosphate phosphatase (periplasm, n-C16:0) (EC 3.1.3.27), encoded by WP_013124605.1 or WP_045844977.1.
- H2O + Phosphatidylglycerophosphate (dihexadec-9-enoyl, n-C16:1) → Phosphatidylglycerol (dihexadec-9-enoyl, n-C16:1) + Phosphate in the periplasm. Phosphatidylglycerol phosphate phosphatase (periplasm, n-C16:1) (EC 3.1.3.27), encoded by WP_013124605.1 or WP_045844977.1.
- H2O + Phosphatidylglycerophosphate (dioctadecanoyl, n-C18:0) → Phosphatidylglycerol (dioctadecanoyl, n-C18:0) + Phosphate in the periplasm. Phosphatidylglycerol phosphate phosphatase (periplasm, n-C18:0) (EC 3.1.3.27), encoded by WP_013124605.1 or WP_045844977.1.
- H2O + Phosphatidylglycerophosphate (dioctadec-11-enoyl, n-C18:1) → Phosphatidylglycerol (dioctadec-11-enoyl, n-C18:1) + Phosphate in the periplasm. Phosphatidylglycerol phosphate phosphatase (periplasm, n-C18:1) (EC 3.1.3.27), encoded by WP_013124605.1 or WP_045844977.1.
- H2O + Phosphatidylethanolamine (didodecanoyl, n-C12:0) → 1-Acyl-sn-glycero-3-phosphoethanolamine (n-C12:0) + Dodecanoate (n-C12:0) + H+ in the periplasm. Phospholipase A2 (phosphatidylethanolamine, n-C12:0) (periplasm), no gene assigned.
- 1-Acyl-sn-glycero-3-phosphoethanolamine (n-C12:0) + H2O → Dodecanoate (n-C12:0) + Sn-Glycero-3-phosphoethanolamine + H+ in the periplasm. Lysophospholipase L1 (2-acylglycerophosphoethanolamine, n-C12:0) (periplasm), encoded by WP_062788279.1.
- H2O + Phosphatidylethanolamine (ditetradecanoyl, n-C14:0) → 1-Acyl-sn-glycero-3-phosphoethanolamine (n-C14:0) + H+ + Tetradecanoate (n-C14:0) in the periplasm. Phospholipase A2 (phosphatidylethanolamine, n-C14:0) (periplasm), no gene assigned.
- 1-Acyl-sn-glycero-3-phosphoethanolamine (n-C14:0) + H2O → Sn-Glycero-3-phosphoethanolamine + H+ + Tetradecanoate (n-C14:0) in the periplasm. Lysophospholipase L1 (2-acylglycerophosphoethanolamine, n-C14:0) (periplasm), encoded by WP_062788279.1.
- H2O + Phosphatidylethanolamine (ditetradec-7-enoyl, n-C14:1) → 1-Acyl-sn-glycero-3-phosphoethanolamine (n-C14:1) + H+ + Tetradecenoate (n-C14:1) in the periplasm. Phospholipase A2 (phosphatidylethanolamine, n-C14:1) (periplasm), no gene assigned.
- 1-Acyl-sn-glycero-3-phosphoethanolamine (n-C14:1) + H2O → Sn-Glycero-3-phosphoethanolamine + H+ + Tetradecenoate (n-C14:1) in the periplasm. Lysophospholipase L1 (2-acylglycerophosphoethanolamine, n-C14:1) (periplasm), encoded by WP_062788279.1.
- H2O + Phosphatidylethanolamine (dihexadecanoyl, n-C16:0) → 1-Acyl-sn-glycero-3-phosphoethanolamine (n-C16:0) + H+ + Hexadecanoate (n-C16:0) in the periplasm. Phospholipase A2 (phosphatidylethanolamine, n-C16:0) (periplasm), no gene assigned.
- 1-Acyl-sn-glycero-3-phosphoethanolamine (n-C16:0) + H2O → Sn-Glycero-3-phosphoethanolamine + H+ + Hexadecanoate (n-C16:0) in the periplasm. Lysophospholipase L1 (2-acylglycerophosphoethanolamine, n-C16:0) (periplasm), encoded by WP_062788279.1.
- H2O + Phosphatidylethanolamine (dihexadec-9enoyl, n-C16:1) → 1-Acyl-sn-glycero-3-phosphoethanolamine (n-C16:1) + H+ + Hexadecenoate (n-C16:1) in the periplasm. Phospholipase A2 (phosphatidylethanolamine, n-C16:1) (periplasm), no gene assigned.
- 1-Acyl-sn-glycero-3-phosphoethanolamine (n-C16:1) + H2O → Sn-Glycero-3-phosphoethanolamine + H+ + Hexadecenoate (n-C16:1) in the periplasm. Lysophospholipase L1 (2-acylglycerophosphoethanolamine, n-C16:1) (periplasm), encoded by WP_062788279.1.
- H2O + Phosphatidylethanolamine (dioctadecanoyl, n-C18:0) → 1-Acyl-sn-glycero-3-phosphoethanolamine (n-C18:0) + H+ + Octadecanoate (n-C18:0) in the periplasm. Phospholipase A2 (phosphatidylethanolamine, n-C18:0) (periplasm), no gene assigned.
- 1-Acyl-sn-glycero-3-phosphoethanolamine (n-C18:0) + H2O → Sn-Glycero-3-phosphoethanolamine + H+ + Octadecanoate (n-C18:0) in the periplasm. Lysophospholipase L1 (2-acylglycerophosphoethanolamine, n-C18:0) (periplasm), encoded by WP_062788279.1.
- H2O + Phosphatidylethanolamine (dioctadec-11-enoyl, n-C18:1) → 1-Acyl-sn-glycero-3-phosphoethanolamine (n-C18:1) + H+ + Octadecenoate (n-C18:1) in the periplasm. Phospholipase A2 (phosphatidylethanolamine, n-C18:1) (periplasm), no gene assigned.
- 1-Acyl-sn-glycero-3-phosphoethanolamine (n-C18:1) + H2O → Sn-Glycero-3-phosphoethanolamine + H+ + Octadecenoate (n-C18:1) in the periplasm. Lysophospholipase L1 (2-acylglycerophosphoethanolamine, n-C18:1) (periplasm), encoded by WP_062788279.1.

Genes: WP_062789793.1, WP_019103041.1, WP_045846695.1, WP_045847553.1, WP_062790637.1, WP_062789095.1, WP_062790912.1, WP_062789189.1, WP_062790165.1, WP_082695953.1, WP_045846412.1, WP_062788908.1, WP_045845466.1, WP_062786981.1, WP_062789110.1, WP_062788279.1, WP_013124605.1, WP_062790182.1, WP_045844977.1, WP_045845694.1, WP_062787056.1, WP_062788294.1, WP_062790081.1